Pathway: Motor proteins - Mesocricetus auratus (golden hamster)
KEGG pathway maua04814
Organism: Mesocricetus auratus (golden hamster) (Eukaryotes > Animals > Mammals > Rodents)
Projected from a reference pathway through KEGG orthologs, so not all of it need apply to this organism.
Class: Cellular Processes > Cell motility

Genes
Dctn1 (101837888): dynactin subunit 1 isoform X1 [K04648]
Actg1 (101839375): actin, cytoplasmic 2 [K05692]
Actb (101844587): actin, cytoplasmic 1 [K05692]
Myl1 (101832789): myosin light chain 1/3, skeletal muscle isoform isoform X2 [K05738]
Tnnc1 (101822799): troponin C, slow skeletal and cardiac muscles isoform X3 [K05865]
101831620: tubulin alpha-3 chain [K07374]
101834899: tubulin alpha-3 chain [K07374]
Tuba4a (101838478): tubulin alpha-4A chain isoform X2 [K07374]
Tubal3 (101840731): tubulin alpha chain-like 3 isoform X1 [K07374]
Tuba8 (101844618): tubulin alpha-8 chain [K07374]
121142880: tubulin alpha-1A chain [K07374]
Tuba1c (121142881): tubulin alpha-1C chain [K07374]
121142882: tubulin alpha-1B chain [K07374]
Tubb4a (101825253): tubulin beta-4A chain [K07375]
Tubb (101827904): tubulin beta chain [K07375]
Tubb6 (101829619): tubulin beta-6 chain [K07375]
Tubb3 (101831134): tubulin beta-3 chain [K07375]
Tubb4b (101831169): tubulin beta-4B chain [K07375]
Tubb2a (101833816): tubulin beta-2A chain [K07375]
Tubb1 (101836899): tubulin beta-1 chain isoform X1 [K07375]
106020738: tubulin beta-2B chain [K07375]
Myo3b (101842572): myosin-IIIb [K08834; EC 2.7.11.1]
Myo3a (101842906): myosin-IIIa isoform X1 [K08834; EC 2.7.11.1]
Tpm3 (101822952): tropomyosin alpha-3 chain isoform X7 [K09290]
Myl2 (101831072): myosin regulatory light chain 2, ventricular/cardiac muscle isoform isoform X1 [K10351]
Myh14 (101832937): myosin-14 isoform X1 [K10352]
Myh11 (101836727): myosin-11 isoform X1 [K10352]
Myh10 (101842767): myosin-10 isoform X1 [K10352]
Myh9 (101844355): myosin-9 [K10352]
Acta1 (101822895): actin, alpha skeletal muscle [K10354]
Myo1h (101823308): unconventional myosin-Ih [K10356]
Myo1c (101826505): unconventional myosin-Ic isoform X1 [K10356]
Myo1b (101831089): unconventional myosin-Ib isoform X1 [K10356]
Myo1a (101831420): unconventional myosin-Ia [K10356]
Myo1e (101840378): unconventional myosin-Ie [K10356]
Myo1d (101841366): unconventional myosin-Id isoform X1 [K10356]
Myo1f (101843518): unconventional myosin-If [K10356]
Myo1g (106022605): unconventional myosin-Ig isoform X1 [K10356]
Myo5c (101826265): unconventional myosin-Vc [K10357]
Myo5b (101828471): unconventional myosin-Vb isoform X5 [K10357]
Myo5a (101839734): unconventional myosin-Va isoform X1 [K10357]
Myo6 (101841080): unconventional myosin-VI isoform X1 [K10358]
Myo7a (101823288): unconventional myosin-VIIa [K10359]
Myo9b (101838115): LOW QUALITY PROTEIN: unconventional myosin-IXb [K10360]
121136466: LOW QUALITY PROTEIN: unconventional myosin-IXa-like [K10360]
Myo15b (101826089): LOW QUALITY PROTEIN: myosin XVB [K10361]
Myo15a (101841786): unconventional myosin-XV [K10361]
Myo18a (101833856): unconventional myosin-XVIIIa isoform X29 [K10362]
Myo18b (101843511): unconventional myosin-XVIIIb [K10362]
Capza3 (101830068): F-actin-capping protein subunit alpha-3 [K10364]
Capza2 (101832305): F-actin-capping protein subunit alpha-2 [K10364]
Capza1 (101838413): F-actin-capping protein subunit alpha-1 [K10364]
Capzb (101834920): F-actin-capping protein subunit beta isoform X4 [K10365]
Tnni1 (101831494): troponin I, slow skeletal muscle isoform X2 [K10371]
Tnnt1 (101831173): troponin T, slow skeletal muscle isoform X1 [K10372]
Tpm1 (101837255): tropomyosin alpha-1 chain isoform X7 [K10373]
Tpm2 (101831872): tropomyosin beta chain [K10374]
Tpm4 (101836260): tropomyosin alpha-4 chain isoform X1 [K10375]
101841976: tubulin gamma-2 chain isoform X1 [K10389]
Tubg1 (121141512): tubulin gamma-1 chain [K10389]
Tubd1 (101822766): tubulin delta chain isoform X1 [K10390]
Tube1 (101835422): tubulin epsilon chain isoform X1 [K10391]
Kif1b (101830264): kinesin-like protein KIF1B isoform X1 [K10392]
Kif1c (101836682): kinesin-like protein KIF1C [K10392]
Kif1a (101836725): kinesin-like protein KIF1A isoform X4 [K10392]
Kif2a (101827014): kinesin-like protein KIF2A isoform X1 [K10393]
Kif2c (101833152): kinesin-like protein KIF2C isoform X2 [K10393]
Kif24 (101836732): kinesin-like protein KIF24 [K10393]
Kif2b (101837794): kinesin-like protein KIF2B [K10393]
Kif3a (101844006): kinesin-like protein KIF3A isoform X4 [K10394]
Kif4a (101837086): chromosome-associated kinesin KIF4A [K10395]
101841435: chromosome-associated kinesin KIF4A-like [K10395]
Kif5a (101836055): kinesin heavy chain isoform X2 [K10396; EC 5.6.1.3]
Kif5c (101838569): kinesin heavy chain [K10396; EC 5.6.1.3]
Kif5b (101839615): kinesin-1 heavy chain [K10396; EC 5.6.1.3]
Kif9 (101830339): kinesin-like protein KIF9 isoform X1 [K10397]
Kif6 (101833332): kinesin-like protein KIF6 [K10397]
Kif11 (101843634): kinesin-like protein KIF11 [K10398]
Kif12 (101825934): LOW QUALITY PROTEIN: kinesin-like protein KIF12 [K10399]
Kif15 (101838082): kinesin-like protein KIF15 isoform X1 [K10400]
Kif18a (101837647): kinesin-like protein KIF18A [K10401]
Kif20a (101839517): kinesin-like protein KIF20A [K10402]
Kif20b (101842734): kinesin-like protein KIF20B isoform X1 [K10402]
Kif22 (101833205): LOW QUALITY PROTEIN: kinesin-like protein KIF22 [K10403]
Kif26a (101827833): LOW QUALITY PROTEIN: kinesin-like protein KIF26A [K10404]
Kif26b (101837616): kinesin-like protein KIF26B isoform X2 [K10404]
Kifc1 (101836665): kinesin-like protein KIFC1 [K10405; EC 5.6.1.4]
Kifc2 (101829664): kinesin-like protein KIFC2 isoform X1 [K10406]
Kifc3 (101830888): kinesin-like protein KIFC3 isoform X3 [K10406]
Klc1 (101827656): kinesin light chain 1 isoform X1 [K10407]
Klc3 (101836080): kinesin light chain 3 isoform X2 [K10407]
Klc2 (101838007): kinesin light chain 2 isoform X1 [K10407]
Klc4 (101844553): kinesin light chain 4 isoform X1 [K10407]
Dnah7 (101822957): dynein heavy chain 7, axonemal isoform X1 [K10408]
Dnah9 (101823530): dynein heavy chain 9, axonemal isoform X1 [K10408]
Dnah12 (101823920): dynein heavy chain 12, axonemal isoform X1 [K10408]
Dnah6 (101826550): dynein heavy chain 6, axonemal [K10408]
Dnah8 (101827490): dynein heavy chain 8, axonemal [K10408]
Dnah1 (101827886): dynein heavy chain 1, axonemal [K10408]
Dnah3 (101828673): dynein heavy chain 3, axonemal [K10408]
Dnah14 (101834479): LOW QUALITY PROTEIN: dynein heavy chain 14, axonemal [K10408]
Dnah10 (101834836): dynein heavy chain 10, axonemal [K10408]
Dnah5 (101839407): dynein heavy chain 5, axonemal isoform X1 [K10408]
Dnah2 (101842678): dynein heavy chain 2, axonemal isoform X1 [K10408]
Dnah11 (101844771): dynein heavy chain 11, axonemal [K10408]
Dnai1 (101836467): dynein intermediate chain 1, axonemal [K10409]
Dnali1 (101834669): axonemal dynein light intermediate polypeptide 1 [K10410]
Dnal1 (101838981): dynein light chain 1, axonemal isoform X4 [K10411]
Dnal4 (101831996): dynein light chain 4, axonemal [K10412]
Dync1h1 (101830319): cytoplasmic dynein 1 heavy chain 1 [K10413]
Dync2h1 (101834382): cytoplasmic dynein 2 heavy chain 1 isoform X1 [K10414]
Dync1i1 (101830280): cytoplasmic dynein 1 intermediate chain 1 isoform X2 [K10415]
Dync1i2 (101837382): cytoplasmic dynein 1 intermediate chain 2 isoform X1 [K10415]
Dync1li2 (101836910): cytoplasmic dynein 1 light intermediate chain 2 isoform X1 [K10416]
Dync1li1 (101839473): cytoplasmic dynein 1 light intermediate chain 1 [K10416]
Dync2li1 (101827685): cytoplasmic dynein 2 light intermediate chain 1 isoform X1 [K10417]
Dynll1 (101832561): dynein light chain 1, cytoplasmic [K10418]
Dynll2 (101835773): dynein light chain 2, cytoplasmic [K10418]
101836744: dynein light chain 1, cytoplasmic [K10418]
101841098: dynein light chain 1, cytoplasmic-like [K10418]
121136905: dynein light chain 1, cytoplasmic [K10418]
121139349: dynein light chain 1, cytoplasmic [K10418]
Dynlrb1 (101822618): dynein light chain roadblock-type 1 [K10419]
Dynlrb2 (101829888): dynein light chain roadblock-type 2 [K10419]
Dynlt1 (101833122): dynein light chain Tctex-type 1 [K10420]
Dynlt3 (101834214): dynein light chain Tctex-type 3 [K10420]
Dctn2 (101835010): dynactin subunit 2 isoform X1 [K10424]
Dctn3 (101841739): dynactin subunit 3 [K10425]
Dctn4 (101843408): dynactin subunit 4 isoform X1 [K10426]
Dctn5 (101829754): dynactin subunit 5 [K10427]
Dctn6 (101843655): dynactin subunit 6 isoform X1 [K10428]
Dnai2 (101828707): dynein intermediate chain 2, axonemal isoform X1 [K11143]
Cenpe (101825954): centromeric protein E [K11498]
Tnnc2 (101826574): troponin C, skeletal muscle [K12042]
Tnni2 (101829840): troponin I, fast skeletal muscle [K12043]
Tnni3 (101830909): troponin I, cardiac muscle [K12044]
Tnnt2 (101831759): troponin T, cardiac muscle isoform X1 [K12045]
Tnnt3 (101825276): troponin T, fast skeletal muscle isoform X2 [K12046]
Acta2 (101844160): actin, aortic smooth muscle [K12313]
Actc1 (101824839): actin, alpha cardiac muscle 1 [K12314]
Actg2 (101836352): actin, gamma-enteric smooth muscle [K12315]
Myo10 (101835707): unconventional myosin-X isoform X2 [K12559]
Myl3 (101830975): myosin light chain 3 [K12749]
Myl4 (101834801): myosin light chain 4 [K12750]
Myl6b (101824717): myosin light chain 6B [K12751]
Myl6 (101824983): myosin light polypeptide 6 isoform X3 [K12751]
Myl7 (121140759): myosin regulatory light chain 2, atrial isoform [K12754]
Myl9 (101837553): myosin regulatory light polypeptide 9 [K12755]
Myl10 (121133988): myosin regulatory light chain 10 [K12756]
101827358: myosin regulatory light chain 12B [K12757]
101837493: myosin regulatory light polypeptide 9-like [K12757]
101844224: myosin regulatory light polypeptide 9 [K12757]
Myl11 (101831982): myosin regulatory light chain 2, skeletal muscle isoform [K12758]
Stard9 (101835488): StAR-related lipid transfer protein 9 [K16491]
Hook3 (101822365): protein Hook homolog 3 isoform X2 [K16536]
Actr1a (101831974): alpha-centractin isoform X1 [K16575]
Actr1b (101834286): beta-centractin [K16575]
Bicdl1 (101827781): BICD family-like cargo adapter [K16756]
Bicdl2 (101839061): BICD family-like cargo adapter [K16756]
Kif23 (101824179): kinesin-like protein KIF23 isoform X1 [K17387]
Myo16 (101833608): unconventional myosin-XVI isoform X1 [K17481]
101825281: myosin-6 isoform X1 [K17751]
106022467: myosin-7 [K17751]
Kif13b (101833163): kinesin-like protein KIF13B isoform X1 [K17914]
Kif13a (101836082): kinesin-like protein KIF13A isoform X1 [K17914]
Kif14 (101837430): kinesin-like protein KIF14 isoform X1 [K17915]
Kif16b (101833316): kinesin-like protein KIF16B isoform X1 [K17916]
Kif25 (101823498): kinesin-like protein KIF25 isoform X2 [K18627]
Kif7 (101825240): kinesin-like protein KIF7 isoform X3 [K18806]
Kif3b (101837487): kinesin-like protein KIF3B [K20196]
Kif3c (101824550): kinesin-like protein KIF3C [K20197]
Kif17 (101829198): kinesin-like protein KIF17 isoform X2 [K20198]
Myo7b (101832846): unconventional myosin-VIIb isoform X1 [K21868]
Kif21b (101836364): kinesin-like protein KIF21B isoform X1 [K24185]
Kif21a (101841781): kinesin-like protein KIF21A isoform X17 [K24185]
Kif27 (101832472): kinesin-like protein KIF27 [K24186]
Myh1 (101822732): myosin-1 [K24220]
Myh2 (101822998): myosin-2 [K24220]
Myh4 (101823448): myosin-4 [K24220]
Myh15 (101824177): myosin-15 [K24220]
Myh13 (101824935): myosin-13 isoform X1 [K24220]
101825198: myosin-8 [K24220]
Myh3 (101825642): myosin-3 [K24220]
Myh7b (101829839): myosin-7B [K24220]
Dnai3 (101829021): dynein intermediate chain 3, axonemal [K24722]
Dnai4 (101842787): dynein intermediate chain 4, axonemal isoform X1 [K24723]
Kifap3 (101826178): kinesin-associated protein 3 [K25388]
Dynlt2 (101838693): dynein light chain Tctex-type protein 2 isoform X1 [K25419]
Dynlt4 (101834454): dynein light chain Tctex-type 4 [K25420]
Dynlt5 (101824529): dynein light chain Tctex-type 5 isoform X1 [K25421]
Myo19 (101840669): unconventional myosin-XIX isoform X1 [K25838]
Kif18b (101839284): kinesin-like protein KIF18B [K26156]
Kif19 (101829877): kinesin-like protein KIF19 isoform X1 [K26157]
101842812: kinesin-like protein KIF19 [K26157]
